PHAs Metabolism in Acidithiobacillus caldus ATCC 51756
Subsystem of EMBL GEMs Acidithiobacillus caldus ATCC 51756, a genome-scale metabolic model of Acidithiobacillus caldus ATCC 51756. It holds 10 reactions and 1 gene.
The model file names no subsystems; reactions are grouped by the subsystem or pathway that their identifiers have in BiGG, VMH, KEGG or MetaCyc, so a group may be only a fragment of its pathway.

1. 3 Hydroxyacyl ACPCoA Transacylase
   (R)-3-Hydroxydecanoyl-[acyl-carrier protein] + CoA ⇌ Acyl carrier protein + (R)-Hydroxydecanoyl-CoA  (cytosol)

2. 3 Hydroxyacyl ACPCoA Transacylase
   (R)-3-Hydroxydodecanoyl-[acyl-carrier protein] + CoA ⇌ Acyl carrier protein + (R)-3-Hydroxydodecanoyl-CoA  (cytosol)

3. 3 Hydroxyacyl ACPCoA Transacylase
   (R)-3-Hydroxytetradecanoyl-[acyl-carrier protein] + CoA ⇌ Acyl carrier protein + (R)-3-hydroxytetradecanoyl-coa  (cytosol)

4. 3 Hydroxyacyl ACPCoA Transacylase
   (R)-3-Hydroxyhexanoyl-[acyl-carrier protein] + CoA ⇌ Acyl carrier protein + (R)-Hydroxyhexanoyl-CoA  (cytosol)

5. 3 Hydroxyacyl ACPCoA Transacylase
   (R)-3-Hydroxyoctanoyl-[acyl-carrier protein] + CoA ⇌ Acyl carrier protein + (R)-Hydroxyoctanoyl-CoA  (cytosol)

6. 3R  3 Hydroxyacyl CoANADP oxidoreductase, EC 1.1.1.36
   3-Oxooctanoyl-CoA + H+ + NADPH ⇌ NADP+ + (R)-Hydroxyoctanoyl-CoA  (cytosol)
   Genes: WP_004871454.1

7. 3R  3 Hydroxyacyl CoANADP oxidoreductase, EC 1.1.1.36
   3-Oxohexanoyl-CoA + H+ + NADPH ⇌ NADP+ + (R)-Hydroxyhexanoyl-CoA  (cytosol)
   Genes: WP_004871454.1

8. 3R  3 Hydroxyacyl CoANADP oxidoreductase, EC 1.1.1.36
   3-Oxotetradecanoyl-CoA + H+ + NADPH ⇌ NADP+ + (R)-3-hydroxytetradecanoyl-coa  (cytosol)
   Genes: WP_004871454.1

9. R  Hydroxyacyl CoANADP oxidoreductase
   3-Oxododecanoyl-CoA + H+ + NADPH ⇌ NADP+ + (R)-3-Hydroxydodecanoyl-CoA  (cytosol)
   Genes: WP_004871454.1

10. 3R  3 Hydroxyacyl CoANADP oxidoreductase, EC 1.1.1.36
   3-Oxodecanoyl-CoA + H+ + NADPH ⇌ NADP+ + (R)-Hydroxydecanoyl-CoA  (cytosol)
   Genes: WP_004871454.1